Organism: Arabidopsis lyrata subsp. lyrata. Proteins placed by automatic annotation (unreviewed entries).

Sub-pathway: biotin from 7,8-diaminononanoate
Step 1 of 2: dethiobiotin synthase (EC 6.3.3.3); adenosylmethionine--8-amino-7-oxononanoate transaminase (EC 2.6.1.62). Genes: ARALYDRAFT_495856 (D7MNB7)
  (7R,8S)-7,8-diammoniononanoate + CO2 + ATP = (4R,5S)-dethiobiotin + ADP + phosphate + 3 H(+) [RHEA:15805]
  (8S)-8-amino-7-oxononanoate + S-adenosyl-L-methionine = S-adenosyl-4-methylsulfanyl-2-oxobutanoate + (7R,8S)-7,8-diammoniononanoate [RHEA:16861]

Not placed at a step:
Other members. Genes: ARALYDRAFT_903720 (D7LK04)

Pathway: biotin biosynthesis (cofactor biosynthesis) in Arabidopsis lyrata subsp. lyrata.
